# Cellular respiration > oxidative phosphorylation > cytochrome c oxidase complex > core components > component COX6a

Organism: Oryza sativa ssp. indica
Source: MapMan bin assignment (PLAZA 5.0)

Genes assigned to this bin (1):
- OsR498G0307126300.01

Identifier: 2.4.5.1.6
Parent bin: Cellular respiration > oxidative phosphorylation > cytochrome c oxidase complex > core components
